Ribosome biogenesis in eukaryotes - Fibrobacter succinogenes
KEGG pathway fsc03008
Organism: Fibrobacter succinogenes (Prokaryotes > Bacteria > Fibrobacterota > Fibrobacter)
Projected from a reference pathway through KEGG orthologs, so not all of it need apply to this organism.
Only part of this genome's gene assignments is listed here.
Class: Genetic Information Processing > Translation

[Genes]
- rnc (FSU_2541): ribonuclease III [K03685; EC 3.1.26.3]
- orn (FSU_0337): oligoribonuclease [K13288; EC 3.1.-.-]
